A KEGG organism pathway
Organism: Cucurbita pepo subsp. pepo (vegetable marrow) (Eukaryotes > Plants > Eudicots > Cucumber family)
Genes are placed on KEGG's reference pathway by orthology. The organism may not use every step.

[Reaction sequence 1]
1) 1D-myo-Inositol 1,3,4-trisphosphate => 1D-myo-Inositol 1,3,4,6-tetrakisphosphate. ATP + 1D-myo-Inositol 1,3,4-trisphosphate <=> ADP + 1D-myo-Inositol 1,3,4,6-tetrakisphosphate (R03429, EC 2.7.1.159). Catalysed by inositol-1,3,4-trisphosphate 5/6-kinase / inositol-tetrakisphosphate 1-kinase: 111785867, 111776732, 111777536, 111795517, 111809705, 111800839, 111805405, 111794755, 111795408, 111811338, 111799094; inositol-1,3,4-trisphosphate 5/6-kinase: ITPK4 (111808861).
2) 1D-myo-Inositol 1,3,4,6-tetrakisphosphate => 1D-myo-Inositol 1,3,4,5,6-pentakisphosphate. ATP + 1D-myo-Inositol 1,3,4,6-tetrakisphosphate <=> ADP + 1D-myo-Inositol 1,3,4,5,6-pentakisphosphate (R03478, EC 2.7.1.140). Catalysed by inositol-polyphosphate multikinase: IPK2BETA (111790999).
3) 1D-myo-Inositol 1,3,4,5,6-pentakisphosphate => Phytic acid. Phytic acid + ADP <=> 1D-myo-Inositol 1,3,4,5,6-pentakisphosphate + ATP (R05202, EC 2.7.1.158). Catalysed by inositol-pentakisphosphate 2-kinase: 111789184, 111799273, 111805829.

[Reaction sequence 2 (genes listed for only part of it)]
1) 1-Phosphatidyl-D-myo-inositol => 1-Phosphatidyl-1D-myo-inositol 4-phosphate. ATP + 1-Phosphatidyl-D-myo-inositol <=> ADP + 1-Phosphatidyl-1D-myo-inositol 4-phosphate (R03361, EC 2.7.1.67). Catalysed by phosphatidylinositol 4-kinase A: 111776482, 111794545; phosphatidylinositol 4-kinase B: 111781328, 111804473.
2) 1-Phosphatidyl-1D-myo-inositol 4-phosphate => 1-Phosphatidyl-D-myo-inositol 4,5-bisphosphate. ATP + 1-Phosphatidyl-1D-myo-inositol 4-phosphate <=> ADP + 1-Phosphatidyl-D-myo-inositol 4,5-bisphosphate (R03469, EC 2.7.1.68). Catalysed by 1-phosphatidylinositol-4-phosphate 5-kinase: 111788402, 111781997, 111784887, 111808917, 111804165, 111799899, 111791193, 111790741, 111793150, PIP5K2 (111803537), 111790559, 111797132, 111800283, 111801368, 111808318, 111811406.
3) 1-Phosphatidyl-D-myo-inositol 4,5-bisphosphate => D-myo-Inositol 1,4,5-trisphosphate. 1-Phosphatidyl-D-myo-inositol 4,5-bisphosphate + H2O <=> D-myo-Inositol 1,4,5-trisphosphate + 1,2-Diacyl-sn-glycerol (R03435, EC 3.1.4.11). Catalysed by phosphatidylinositol phospholipase C, delta: 111787514, 111782695, 111782696, 111782155, 111796085, 111790407.
4) D-myo-Inositol 1,4,5-trisphosphate => 1D-myo-Inositol 1,3,4,5-tetrakisphosphate. Reaction R03433. No gene is listed for this step.

[Further reactions]
- 1D-myo-Inositol 1,3,4,5-tetrakisphosphate => 1D-myo-Inositol 1,3,4-trisphosphate. 1D-myo-Inositol 1,3,4,5-tetrakisphosphate + H2O <=> 1D-myo-Inositol 1,3,4-trisphosphate + Orthophosphate (R03430, EC 3.1.3.56). Catalysed by type I inositol polyphosphate 5-phosphatase IP5P1/2: IP5PII (111810199).
- 1D-myo-Inositol 1,3,4-trisphosphate => D-myo-Inositol 3,4-bisphosphate. 1D-myo-Inositol 1,3,4-trisphosphate + H2O <=> D-myo-Inositol 3,4-bisphosphate + Orthophosphate (R03427, EC 3.1.3.57). Catalysed by 3'(2'), 5'-bisphosphate nucleotidase / inositol polyphosphate 1-phosphatase: 111803461.
- 1D-myo-Inositol 3-phosphate => myo-Inositol. 1D-myo-Inositol 3-phosphate + H2O <=> myo-Inositol + Orthophosphate (R01187, EC 3.1.3.25). Catalysed by myo-inositol-1(or 4)-monophosphatase: IMPL1 (111783423); inositol-phosphate phosphatase / L-galactose 1-phosphate phosphatase: 111782853, 111785922, 111785977, 111801415, 111803740; inositol-phosphate phosphatase / L-galactose 1-phosphate phosphatase / histidinol-phosphatase: IMPL2 (111777092).
- 1-Phosphatidyl-D-myo-inositol => Inositol 1-phosphate. 1-Phosphatidyl-D-myo-inositol + H2O <=> Inositol 1-phosphate + 1,2-Diacyl-sn-glycerol (R03332, EC 3.1.4.11, 3.1.4.3). Catalysed by phospholipase C: 111779610, 111780076, 111780425, NPC2 (111780360), 111780521, 111793574, NPC1 (111794429); phosphatidylinositol phospholipase C, delta: 111787514, 111782695, 111782696, 111782155, 111796085, 111790407.
- Inositol 1-phosphate => myo-Inositol. Inositol 1-phosphate + H2O <=> myo-Inositol + Orthophosphate (R01185, EC 3.1.3.25). Catalysed by myo-inositol-1(or 4)-monophosphatase: IMPL1; inositol-phosphate phosphatase / L-galactose 1-phosphate phosphatase: 111782853, 111785922, 111785977, 111801415, 111803740; inositol-phosphate phosphatase / L-galactose 1-phosphate phosphatase / histidinol-phosphatase: IMPL2.
- 3-Oxopropanoate => Acetyl-CoA. 3-Oxopropanoate + CoA + NAD+ <=> Acetyl-CoA + CO2 + NADH + H+ (R00705, EC 1.2.1.18, 1.2.1.27). Catalysed by malonate-semialdehyde dehydrogenase (acetylating) / methylmalonate-semialdehyde dehydrogenase: 111803473, ALDH6B2 (111793240).
- 3-Oxopropanoate => Acetyl-CoA. 3-Oxopropanoate + CoA + NADP+ <=> Acetyl-CoA + CO2 + NADPH + H+ (R00706, EC 1.2.1.18). Catalysed by malonate-semialdehyde dehydrogenase (acetylating) / methylmalonate-semialdehyde dehydrogenase: 111803473, ALDH6B2.
- Glycerone phosphate => D-Glyceraldehyde 3-phosphate. D-Glyceraldehyde 3-phosphate <=> Glycerone phosphate (R01015, EC 5.3.1.1). Catalysed by triosephosphate isomerase (TIM): 111776843, 111777427, 111794477, 111794478, 111795181.
- myo-Inositol => D-Glucuronate. myo-Inositol + Oxygen <=> D-Glucuronate + H2O (R01184, EC 1.13.99.1). Catalysed by inositol oxygenase: 111785339, 111779729, 111798978, MIOX1 (111790831), 111804965, 111804976.
- myo-Inositol => 1-Phosphatidyl-D-myo-inositol. CDP-diacylglycerol + myo-Inositol <=> CMP + 1-Phosphatidyl-D-myo-inositol (R01802, EC 2.7.8.11). Catalysed by CDP-diacylglycerol--inositol 3-phosphatidyltransferase: 111776907, 111794576.
- 1-Phosphatidyl-D-myo-inositol => 1-Phosphatidyl-1D-myo-inositol 3-phosphate. ATP + 1-Phosphatidyl-D-myo-inositol <=> ADP + 1-Phosphatidyl-1D-myo-inositol 3-phosphate (R03362, EC 2.7.1.137). Catalysed by phosphatidylinositol 3-kinase: VPS34 (111804694).
- 1-Phosphatidyl-1D-myo-inositol 3-phosphate => 1-Phosphatidyl-D-myo-inositol. 1-Phosphatidyl-1D-myo-inositol 3-phosphate + H2O <=> 1-Phosphatidyl-D-myo-inositol + Orthophosphate (R03363, EC 3.1.3.67). Catalysed by phosphatidylinositol-3,4,5-trisphosphate 3-phosphatase and dual-specificity protein phosphatase PTEN: 111781685, 111792875, 111811262, 111791248, 111793487.
- Phosphatidylinositol-3,4,5-trisphosphate => 1-Phosphatidyl-D-myo-inositol 4,5-bisphosphate. Phosphatidylinositol-3,4,5-trisphosphate + H2O <=> 1-Phosphatidyl-D-myo-inositol 4,5-bisphosphate + Orthophosphate (R04513, EC 3.1.3.67). Catalysed by phosphatidylinositol-3,4,5-trisphosphate 3-phosphatase and dual-specificity protein phosphatase PTEN: 111781685, 111792875, 111811262, 111791248, 111793487.
- 1-Phosphatidyl-1D-myo-inositol 3-phosphate => 1-Phosphatidyl-1D-myo-inositol 3,5-bisphosphate. ATP + 1-Phosphatidyl-1D-myo-inositol 3-phosphate <=> ADP + 1-Phosphatidyl-1D-myo-inositol 3,5-bisphosphate (R05802, EC 2.7.1.150). Catalysed by 1-phosphatidylinositol-3-phosphate 5-kinase: 111784405, 111779085, 111783903, 111778259, 111779890, 111807414, 111807309, FAB1D (111796834).
- 1-Phosphatidyl-1D-myo-inositol 3,5-bisphosphate => 1-Phosphatidyl-1D-myo-inositol 5-phosphate. 1-Phosphatidyl-1D-myo-inositol 3,5-bisphosphate + H2O <=> 1-Phosphatidyl-1D-myo-inositol 5-phosphate + Orthophosphate (R10928, EC 3.1.3.95). Catalysed by myotubularin-related protein 1/2: 111808820.
- 1-Phosphatidyl-1D-myo-inositol 3,5-bisphosphate => 1-Phosphatidyl-1D-myo-inositol 3-phosphate. 1-Phosphatidyl-1D-myo-inositol 3,5-bisphosphate + H2O <=> 1-Phosphatidyl-1D-myo-inositol 3-phosphate + Orthophosphate (R12124, EC 3.1.3.-). Catalysed by phosphatidylinositol 3,5-bisphosphate 5-phosphatase: 111806958, ATSAC1 (111808366), 111799926, 111778324, 111778520.
- 1-Phosphatidyl-1D-myo-inositol 4-phosphate => 1-Phosphatidyl-D-myo-inositol. 1-Phosphatidyl-1D-myo-inositol 4-phosphate + H2O <=> 1-Phosphatidyl-D-myo-inositol + Orthophosphate (R11680, EC 3.1.3.-). Catalysed by phosphatidylinositol 4-phosphatase: 111782293, 111803064, SAC8 (111800506).
- myo-Inositol => 1D-myo-Inositol 3-phosphate. ATP + myo-Inositol <=> ADP + 1D-myo-Inositol 3-phosphate (R07279, EC 2.7.1.64). Catalysed by 1D-myo-inositol 3-kinase: 111782468, 111787516.
- D-myo-Inositol 1,4,5-trisphosphate => 1D-myo-Inositol 1,4-bisphosphate. D-myo-Inositol 1,4,5-trisphosphate + H2O <=> 1D-myo-Inositol 1,4-bisphosphate + Orthophosphate (R03394, EC 3.1.3.56). Catalysed by type I inositol polyphosphate 5-phosphatase IP5P1/2: IP5PII.
- 1D-myo-Inositol 1,4-bisphosphate => myo-Inositol 4-phosphate. 1D-myo-Inositol 1,4-bisphosphate + H2O <=> myo-Inositol 4-phosphate + Orthophosphate (R03393, EC 3.1.3.57). Catalysed by 3'(2'), 5'-bisphosphate nucleotidase / inositol polyphosphate 1-phosphatase: 111803461.
- myo-Inositol 4-phosphate => myo-Inositol. myo-Inositol 4-phosphate + H2O <=> myo-Inositol + Orthophosphate (R01186, EC 3.1.3.25). Catalysed by myo-inositol-1(or 4)-monophosphatase: IMPL1; inositol-phosphate phosphatase / L-galactose 1-phosphate phosphatase: 111782853, 111785922, 111785977, 111801415, 111803740; inositol-phosphate phosphatase / L-galactose 1-phosphate phosphatase / histidinol-phosphatase: IMPL2.
- D-myo-Inositol 1,4,5-trisphosphate => 1D-myo-Inositol 1,4,5,6-tetrakisphosphate. ATP + D-myo-Inositol 1,4,5-trisphosphate <=> ADP + 1D-myo-Inositol 1,4,5,6-tetrakisphosphate (R05800, EC 2.7.1.151). Catalysed by inositol-polyphosphate multikinase: IPK2BETA.
- 1D-myo-Inositol 1,4,5,6-tetrakisphosphate => 1D-myo-Inositol 1,3,4,5,6-pentakisphosphate. ATP + 1D-myo-Inositol 1,4,5,6-tetrakisphosphate <=> ADP + 1D-myo-Inositol 1,3,4,5,6-pentakisphosphate (R05801, EC 2.7.1.151). Catalysed by inositol-polyphosphate multikinase: IPK2BETA.
- 1D-myo-Inositol 1,3,4,5-tetrakisphosphate => D-myo-Inositol 1,4,5-trisphosphate. 1D-myo-Inositol 1,3,4,5-tetrakisphosphate + H2O <=> D-myo-Inositol 1,4,5-trisphosphate + Orthophosphate (R03434, EC 3.1.3.62). Catalysed by multiple inositol-polyphosphate phosphatase / 2,3-bisphosphoglycerate 3-phosphatase: 111802997, 111810208.
- 1D-myo-Inositol 1,3,4-trisphosphate => 1D-myo-Inositol 1,3,4,5-tetrakisphosphate. ATP + 1D-myo-Inositol 1,3,4-trisphosphate <=> ADP + 1D-myo-Inositol 1,3,4,5-tetrakisphosphate (R03428, EC 2.7.1.159). Catalysed by inositol-1,3,4-trisphosphate 5/6-kinase / inositol-tetrakisphosphate 1-kinase: 111785867, 111776732, 111777536, 111795517, 111809705, 111800839, 111805405, 111794755, 111795408, 111811338, 111799094; inositol-1,3,4-trisphosphate 5/6-kinase: ITPK4.
- 1D-myo-Inositol 3,4,5,6-tetrakisphosphate <=> 1D-myo-Inositol 1,3,4,5,6-pentakisphosphate. ATP + 1D-myo-Inositol 3,4,5,6-tetrakisphosphate <=> ADP + 1D-myo-Inositol 1,3,4,5,6-pentakisphosphate (R03479, EC 2.7.1.134). Catalysed by inositol-1,3,4-trisphosphate 5/6-kinase / inositol-tetrakisphosphate 1-kinase: 111785867, 111776732, 111777536, 111795517, 111809705, 111800839, 111805405, 111794755, 111795408, 111811338, 111799094.
- D-Glucose 6-phosphate <=> 1D-myo-Inositol 3-phosphate (R07324, EC 5.5.1.4). Catalysed by myo-inositol-1-phosphate synthase: MIPS2 (111803477), 111804572, 111810438.

[Compounds on the reference map, across all species]
Acetyl-CoA; D-Glucose 6-phosphate; Glycerone phosphate; D-Glyceraldehyde 3-phosphate; myo-Inositol; D-Glucuronate; 3-Oxopropanoate; D-Tagaturonate; 1,2-Diacyl-sn-glycerol; 2,4,6/3,5-Pentahydroxycyclohexanone; Inositol 1-phosphate; 1-Phosphatidyl-D-myo-inositol; Phytic acid; 1D-myo-Inositol 1,4-bisphosphate; 1D-myo-Inositol 1,3,4-trisphosphate; D-myo-Inositol 1,4,5-trisphosphate; 1D-myo-Inositol 1,3,4,5-tetrakisphosphate; 1-Phosphatidyl-1D-myo-inositol 4-phosphate; 1D-myo-Inositol 1,3,4,5,6-pentakisphosphate; myo-Inositol 4-phosphate; D-Bornesitol; L-Bornesitol; 1D-myo-Inositol 3-phosphate; D-myo-Inositol 1,3-bisphosphate; D-myo-Inositol 3,4-bisphosphate; 3D-3,5/4-Trihydroxycyclohexane-1,2-dione; 1D-myo-Inositol 1,3,4,6-tetrakisphosphate; 1D-myo-Inositol 3,4,5,6-tetrakisphosphate; 1-Phosphatidyl-1D-myo-inositol 3-phosphate; D-myo-Inositol 1,2,4,5,6-pentakisphosphate; Inositol 1,2,3,5,6-pentakisphosphate; 1-Phosphatidyl-D-myo-inositol 4,5-bisphosphate; Phosphatidylinositol-3,4,5-trisphosphate; scyllo-Inositol; 2-Deoxy-5-keto-D-gluconic acid; 2-Deoxy-5-keto-D-gluconic acid 6-phosphate; 1-Phosphatidyl-1D-myo-inositol 3,4-bisphosphate; 1D-myo-Inositol 1,4,5,6-tetrakisphosphate; 1-Phosphatidyl-1D-myo-inositol 3,5-bisphosphate; 1-Phosphatidyl-1D-myo-inositol 5-phosphate; 5-Deoxy-D-glucuronate; CDP-1L-myo-inositol; Bis(1L-myo-inositol)-3,1'-phosphate 1-phosphate; 1D-chiro-Inositol; 1-Keto-D-chiro-inositol; 3-Dehydro-scyllo-inosose; 5-Dehydro-L-gluconate

This pathway is Inositol phosphate metabolism - Cucurbita pepo subsp. pepo (vegetable marrow).
KEGG pathway cpep00562
Class: Metabolism > Carbohydrate metabolism

[Modules complete in this genome]
- Inositol phosphate metabolism, Ins(1,3,4)P3 => phytate (M00132)
- UDP-GlcA biosynthesis, myo-inositol => GlcA => UDP-GlcA (M00994)

[Related pathways]
- Glycolysis / Gluconeogenesis; Citrate cycle (TCA cycle); Pentose and glucuronate interconversions; Glycerophospholipid metabolism
